Pyridoxine 5'-phosphate biosynthesis in Roseitalea porphyridii

Class: Cofactor biosynthesis. Proteins placed by automatic annotation (unreviewed entries).

Sub-pathway: pyridoxine 5'-phosphate from D-erythrose 4-phosphate
Step 4 of 5: 4-hydroxythreonine-4-phosphate dehydrogenase (EC 1.1.1.262). Genes: pdxA (E0E05_06560, A0A4P6V0E3)
  4-(phosphooxy)-L-threonine + NAD(+) = 3-amino-2-oxopropyl phosphate + CO2 + NADH [RHEA:32275]
Step 5 of 5: pyridoxine 5'-phosphate synthase (EC 2.6.99.2). Genes: pdxJ (E0E05_12945, A0A4P6V4E9)
  3-amino-2-oxopropyl phosphate + 1-deoxy-D-xylulose 5-phosphate = pyridoxine 5'-phosphate + phosphate + 2 H2O + H(+) [RHEA:15265]
